One subsystem of Gut microbiome atlas model msp_2014, a genome-scale metabolic model of unclassified Ruminococcaceae (metagenomic species pangenome msp_2014): 8 reactions.
The model file names no subsystems; reactions are grouped by the subsystem or pathway that their identifiers have in BiGG, VMH, KEGG or MetaCyc, so a group may be only a fragment of its pathway.

- H2O + Galactosylglycerol → Glycerol + Galactose in the cytosol. Galactosylglycerol galactohydrolase (EC 3.2.1.22), no gene assigned.
- H2O + Galactinol → Galactose + L-Inositol in the cytosol. 1-alpha-D-Galactosyl-myo-inositol galactohydrolase (EC 3.2.1.22), no gene assigned.
- H2O + Epimelibiose → Galactose + D-Mannose in the cytosol. Epimelibiose galactohydrolase (EC 3.2.1.22), no gene assigned.
- H2O + Melibiitol → Galactose + Sorbitol in the cytosol. Melibiitol galactohydrolase (EC 3.2.1.22), no gene assigned.
- H2O + Stachyose → Galactose + Melitose in the cytosol. a-galactosidase (stachyose) (EC 3.2.1.22), no gene assigned.
- H2O + Melitose → Sucrose + Galactose in the cytosol. Raffinose galactohydrolase (EC 3.2.1.22), no gene assigned.
- H2O + Manninotriose → Galactose + Melibiose in the cytosol. rxn03838 (EC 3.2.1.22), no gene assigned.
- H2O + Melibiose → D-Glucose + Galactose in the cytosol. alpha-D-Glucoside glucohydrolase (EC 3.2.1.20, 3.2.1.22), no gene assigned.

Subsystem: Galactose metabolism